One subsystem of AGORA2 Micrococcus luteus 1058 MLUT, a genome-scale metabolic model of Micrococcus luteus 1058 MLUT, version 2.01: 16 reactions and 19 genes.
Reactions are grouped by the subsystem they have in other AGORA2 strains.

1. ATP phosphoribosyltransferase, EC 2.4.2.17
   ATP + 5-Phospho-alpha-D-ribose 1-diphosphate -> Diphosphate + 1-(5-Phosphoribosyl)-ATP  (cytoplasm)
   Genes: Micrococcus_luteus_1058_MLUT__.RAST.CDS.887
   MetaNetX MNXR68424

2. phosphoribosyl-ATP pyrophosphatase, EC 3.6.1.31
   H2O + 1-(5-Phosphoribosyl)-ATP -> H+ + Diphosphate + 1-(5-Phosphoribosyl)-AMP  (cytoplasm)
   Genes: Micrococcus_luteus_1058_MLUT__.RAST.CDS.886 and Micrococcus_luteus_1058_MLUT__.RAST.CDS.889
   MetaNetX MNXR4426

3. phosphoribosyl-AMP cyclohydrolase, EC 3.5.4.19
   H2O + 1-(5-Phosphoribosyl)-AMP -> 1-(5-Phosphoribosyl)-5-[(5-phosphoribosylamino)methylideneamino]imidazole-4-carboxamide  (cytoplasm)
   Genes: Micrococcus_luteus_1058_MLUT__.RAST.CDS.886 and Micrococcus_luteus_1058_MLUT__.RAST.CDS.889
   MetaNetX MNXR4424

4. 1-(5-phosphoribosyl)-5-[(5-phosphoribosylamino)methylideneamino)imidazole-4-carboxamide isomerase, EC 5.3.1.16
   1-(5-Phosphoribosyl)-5-[(5-phosphoribosylamino)methylideneamino]imidazole-4-carboxamide <-> 5-[(5-phospho-1-deoxyribulos-1-ylamino)methylideneamino]-1-(5-phosphoribosyl)imidazole-4-carboxamide  (cytoplasm)
   Genes: Micrococcus_luteus_1058_MLUT__.RAST.CDS.1186
   MetaNetX MNXR4439

5. Imidazole-glycerol-3-phosphate synthase, EC 2.4.2.-
   L-glutamine + 5-[(5-phospho-1-deoxyribulos-1-ylamino)methylideneamino]-1-(5-phosphoribosyl)imidazole-4-carboxamide -> 5-Amino-1-(5-Phospho-D-ribosyl)imidazole-4-carboxamide + D-erythro-1-(Imidazol-4-yl)glycerol 3-phosphate + L-glutamate + H+  (cytoplasm)
   Genes: Micrococcus_luteus_1058_MLUT__.RAST.CDS.1188 and Micrococcus_luteus_1058_MLUT__.RAST.CDS.888
   MetaNetX MNXR31741

6. imidazoleglycerol-phosphate dehydratase, EC 4.2.1.19
   D-erythro-1-(Imidazol-4-yl)glycerol 3-phosphate -> H2O + 3-(Imidazol-4-yl)-2-oxopropyl phosphate  (cytoplasm)
   Genes: Micrococcus_luteus_1058_MLUT__.RAST.CDS.1189
   MetaNetX MNXR3090

7. Histidinol-phosphate aminotransferase (EC 2.6.1.9)
   2-Oxoglutarate + L-Histidinol phosphate <-> L-glutamate + 3-(Imidazol-4-yl)-2-oxopropyl phosphate  (cytoplasm)
   Genes: Micrococcus_luteus_1058_MLUT__.RAST.CDS.1190 and Micrococcus_luteus_1058_MLUT__.RAST.CDS.645
   MetaNetX MNXR31722

8. Nforglu[c] amidohydrolase, EC 3.5.1.68
   H2O + N-Formyl-L-glutamate <-> Formate + L-glutamate  (cytoplasm)
   Genes: Micrococcus_luteus_1058_MLUT__.RAST.CDS.1746
   MetaNetX MNXR31971

9. histidinol-phosphatase, EC 3.1.3.15
   H2O + L-Histidinol phosphate -> L-Histidinol + phosphate  (cytoplasm)
   Genes: Micrococcus_luteus_1058_MLUT__.RAST.CDS.1160
   MetaNetX MNXR2969

10. L-histidinol:NAD+ oxidoreductase
   L-Histidinol + NAD+ <-> H+ + L-Histidinal + NADH  (cytoplasm)
   Genes: Micrococcus_luteus_1058_MLUT__.RAST.CDS.1401
   MetaNetX MNXR58251

11. L-histidinal:NAD+ oxidoreductase
   H2O + L-Histidinal + NAD+ -> 2 H+ + L-histidine + NADH  (cytoplasm)
   Genes: Micrococcus_luteus_1058_MLUT__.RAST.CDS.1401
   MetaNetX MNXR59227

12. Histidase, EC 4.3.1.3
   L-histidine -> Ammonium + Urocanate  (cytoplasm)
   Genes: Micrococcus_luteus_1058_MLUT__.RAST.CDS.1831
   MetaNetX MNXR83116

13. Urocanase, EC 4.2.1.49
   H2O + Urocanate -> 4-Imidazolone-5-propanoate  (cytoplasm)
   Genes: Micrococcus_luteus_1058_MLUT__.RAST.CDS.1736
   KEGG R02914; MetaNetX MNXR105150

14. Imidazolonepropionase, EC 3.5.2.7
   4-Imidazolone-5-propanoate + H2O -> N-Formimidoyl-L-glutamate + H+  (cytoplasm)
   Genes: Micrococcus_luteus_1058_MLUT__.RAST.CDS.1832
   Rhea 23663; KEGG R02288; MetaNetX MNXR100896

15. formimidoylglutamase, EC 3.5.3.8
   N-Formimidoyl-L-glutamate + H2O + H+ -> Formamide + L-glutamate  (cytoplasm)
   Genes: Micrococcus_luteus_1058_MLUT__.RAST.CDS.1826
   MetaNetX MNXR33152

16. Imidazole Acetaldeyde Dehydrogenase, EC 1.2.1.3
   H2O + imidazole-4-acetaldehyde + NAD+ -> 2 H+ + imidazol-4-ylacetate + NADH  (cytoplasm)
   Genes: Micrococcus_luteus_1058_MLUT__.RAST.CDS.566 or Micrococcus_luteus_1058_MLUT__.RAST.CDS.168 or Micrococcus_luteus_1058_MLUT__.RAST.CDS.345
   Rhea 31062; KEGG R04065; MetaNetX MNXR95745

Subsystem: Histidine metabolism